ecModel (Yeast-Species-GEMs, ec_Schizosaccharomyces_pombe_GEM): Biosynthesis of antibiotics (part 2 of 3)
Organism: Schizosaccharomyces pombe
476 reactions and 192 genes.

reaction | equation | compartment | EC | gene rule | PMID
pyruvate kinase (No2) | pmet_r_0962 + 1.1973e-06 prot_Q10208 -> ATP + pyruvate | cytoplasm | - | PYK2 | -
enolase (reversible) (arm) | H2O + phosphoenolpyruvate -> pmet_r_0366_REV | cytoplasm | - | ERR2 or ENO1 or ENO2 or ERR3 or ERR1 | -
enolase (reversible) (No1) | 8.1531e-06 prot_Q8NKC2 + pmet_r_0366_REV -> 2-phospho-D-glyceric acid | cytoplasm | - | ERR2 | -
phosphoglycerate mutase (reversible) (arm) | 2-phospho-D-glyceric acid -> pmet_r_0893_REV | cytoplasm | - | YOR283W or GPM1 | -
phosphoglycerate mutase (reversible) (No1) | 2.5253e-05 prot_O94461 + pmet_r_0893_REV -> 3-phosphonato-D-glycerate(3-) | cytoplasm | - | YOR283W | -
phosphoglycerate kinase (reversible) (No1) | 3-phosphonato-D-glycerate(3-) + ATP + 7.8468e-07 prot_O60101 -> 1,3-bisphospho-D-glycerate + ADP | cytoplasm | - | PGK1 | -
glyceraldehyde-3-phosphate dehydrogenase (reversible) (arm) | 1,3-bisphospho-D-glycerate + H+ + NADH -> pmet_r_0486_REV | cytoplasm | - | TDH3 or TDH1 or TDH2 | -
glyceraldehyde-3-phosphate dehydrogenase (reversible) (No1) | 3.7742e-06 prot_P00359 + pmet_r_0486_REV -> glyceraldehyde 3-phosphate + NAD + phosphate | cytoplasm | - | TDH3 | -
transaldolase (arm) | glyceraldehyde 3-phosphate + sedoheptulose 7-phosphate -> pmet_r_1048 | cytoplasm | - | NQM1 or TAL1 | -
transaldolase (No1) | pmet_r_1048 + 2.1368e-05 prot_P53228 -> D-erythrose 4-phosphate + D-fructose 6-phosphate | cytoplasm | - | NQM1 | -
transketolase 2 (arm) | D-erythrose 4-phosphate + D-xylulose 5-phosphate -> pmet_r_1050 | cytoplasm | - | TKL2 or TKL1 | -
transketolase 2 (No1) | 2.851e-06 prot_Q9URM2 + pmet_r_1050 -> D-fructose 6-phosphate + glyceraldehyde 3-phosphate | cytoplasm | - | TKL2 | -
glutamine-fructose-6-phosphate transaminase (No1) | D-fructose 6-phosphate + L-glutamine + 7.8247e-06 prot_Q09740 -> alpha-D-glucosamine 6-phosphate + L-glutamate | cytoplasm | - | GFA1 | -
phosphoglucosamine mutase (reversible) (No1) | alpha-D-glucosamine 6-phosphate + 9.4482e-05 prot_Q09770 -> alpha-D-glucosamine 1-phosphate | cytoplasm | - | PCM1 | -
phosphoglucosamine mutase (No1) | alpha-D-glucosamine 1-phosphate + 9.4482e-05 prot_Q09770 -> alpha-D-glucosamine 6-phosphate | cytoplasm | - | PCM1 | -
phosphofructokinase (arm) | ATP + D-fructose 6-phosphate -> pmet_r_0886 | cytoplasm | - | PFK2 or (PFK1 and PFK2) | -
phosphofructokinase (No1) | pmet_r_0886 + 7.7809e-07 prot_P16862 -> ADP + D-fructose 1,6-bisphosphate + H+ | cytoplasm | - | PFK2 | -
fructose-bisphosphatase (No1) | D-fructose 1,6-bisphosphate + H2O + 5.6689e-05 prot_P09202 -> D-fructose 6-phosphate + phosphate | cytoplasm | - | FBP1 | -
glucose-6-phosphate isomerase (reversible) (No1) | D-fructose 6-phosphate + 4.2735e-07 prot_P78917 -> D-glucose 6-phosphate | cytoplasm | - | PGI1 | -
glucose-6-phosphate isomerase (No1) | D-glucose 6-phosphate + 2.7778e-07 prot_P78917 -> D-fructose 6-phosphate | cytoplasm | - | PGI1 | -
mannose-6-phosphate isomerase (reversible) (No1) | D-fructose 6-phosphate + 1.9701e-06 prot_O43014 -> D-mannose 6-phosphate | cytoplasm | - | PMI40 | -
mannose-6-phosphate isomerase (No1) | D-mannose 6-phosphate + 1.3889e-05 prot_O43014 -> D-fructose 6-phosphate | cytoplasm | - | PMI40 | -
transaldolase (reversible) (arm) | D-erythrose 4-phosphate + D-fructose 6-phosphate -> pmet_r_1048_REV | cytoplasm | - | NQM1 or TAL1 | -
transaldolase (reversible) (No1) | 1.213e-05 prot_P53228 + pmet_r_1048_REV -> glyceraldehyde 3-phosphate + sedoheptulose 7-phosphate | cytoplasm | - | NQM1 | -
fructose-bisphosphate aldolase (reversible) (No1) | dihydroxyacetone phosphate + glyceraldehyde 3-phosphate + 0.13889 prot_P36580 -> D-fructose 1,6-bisphosphate | cytoplasm | - | FBA1 | -
fructose-bisphosphate aldolase (No1) | D-fructose 1,6-bisphosphate + 6.0386e-06 prot_P36580 -> dihydroxyacetone phosphate + glyceraldehyde 3-phosphate | cytoplasm | - | FBA1 | -
triose-phosphate isomerase (No1) | dihydroxyacetone phosphate + 5.5556e-07 prot_P07669 -> glyceraldehyde 3-phosphate | cytoplasm | - | TPI1 | -
transketolase 1 (reversible) (arm) | glyceraldehyde 3-phosphate + sedoheptulose 7-phosphate -> pmet_r_1049_REV | cytoplasm | - | TKL2 or TKL1 | -
transketolase 1 (reversible) (No1) | 2.851e-06 prot_Q9URM2 + pmet_r_1049_REV -> D-xylulose 5-phosphate + ribose-5-phosphate | cytoplasm | - | TKL2 | -
transketolase 1 (arm) | D-xylulose 5-phosphate + ribose-5-phosphate -> pmet_r_1049 | cytoplasm | - | TKL2 or TKL1 | -
transketolase 1 (No1) | pmet_r_1049 + 2.851e-06 prot_Q9URM2 -> glyceraldehyde 3-phosphate + sedoheptulose 7-phosphate | cytoplasm | - | TKL2 | -
transketolase 2 (reversible) (arm) | D-fructose 6-phosphate + glyceraldehyde 3-phosphate -> pmet_r_1050_REV | cytoplasm | - | TKL2 or TKL1 | -
transketolase 2 (reversible) (No1) | 2.851e-06 prot_Q9URM2 + pmet_r_1050_REV -> D-erythrose 4-phosphate + D-xylulose 5-phosphate | cytoplasm | - | TKL2 | -
sedoheptulose 1,7-bisphosphate D-glyceraldehyde-3-phosphate-lyase (reversible) (No1) | D-erythrose 4-phosphate + dihydroxyacetone phosphate + 0.13889 prot_P36580 -> sedoheptulose 1,7-bisphosphate | cytoplasm | - | FBA1 | -
sedoheptulose 1,7-bisphosphate D-glyceraldehyde-3-phosphate-lyase (No1) | sedoheptulose 1,7-bisphosphate + 0.092593 prot_P36580 -> D-erythrose 4-phosphate + dihydroxyacetone phosphate | cytoplasm | - | FBA1 | -
D-fructose 1-phosphate D-glyceraldehyde-3-phosphate-lyase (reversible) (No1) | D-glyceraldehyde + dihydroxyacetone phosphate + 0.13889 prot_P36580 -> D-fructose 1-phosphate | cytoplasm | - | FBA1 | -
D-fructose 1-phosphate D-glyceraldehyde-3-phosphate-lyase (No1) | D-fructose 1-phosphate + 4.5687e-05 prot_P36580 -> D-glyceraldehyde + dihydroxyacetone phosphate | cytoplasm | - | FBA1 | -
ribulose 5-phosphate 3-epimerase (reversible) (No1) | D-xylulose 5-phosphate + 2.1368e-07 prot_O14105 -> D-ribulose 5-phosphate | cytoplasm | - | RPE1 | -
ribulose 5-phosphate 3-epimerase (No1) | D-ribulose 5-phosphate + 2.1368e-07 prot_O14105 -> D-xylulose 5-phosphate | cytoplasm | - | RPE1 | -
transketolase 2 (reversible) (No2) | 2.851e-06 prot_P23254 + pmet_r_1050_REV -> D-erythrose 4-phosphate + D-xylulose 5-phosphate | cytoplasm | - | TKL1 | -
triose-phosphate isomerase (reversible) (No1) | glyceraldehyde 3-phosphate + 1.6633e-08 prot_P07669 -> dihydroxyacetone phosphate | cytoplasm | - | TPI1 | -
phosphofructokinase (s7p) (arm) | ATP + sedoheptulose 7-phosphate -> pmet_r_0887 | cytoplasm | - | PFK2 or (PFK1 and PFK2) | -
phosphofructokinase (s7p) (No1) | 7.7809e-07 prot_P16862 + pmet_r_0887 -> ADP + H+ + sedoheptulose 1,7-bisphosphate | cytoplasm | - | PFK2 | -
phosphofructokinase (s7p) (No2) | 7.7809e-07 prot_P16862 + 7.7809e-07 prot_O42938 + pmet_r_0887 -> ADP + H+ + sedoheptulose 1,7-bisphosphate | cytoplasm | - | PFK1 and PFK2 | -
transketolase 1 (No2) | pmet_r_1049 + 2.851e-06 prot_P23254 -> glyceraldehyde 3-phosphate + sedoheptulose 7-phosphate | cytoplasm | - | TKL1 | -
phosphopentomutase (reversible) (arm) | ribose-5-phosphate -> pmet_r_0907_REV | cytoplasm | - | PGM1 or PGM2 or PRM15 | -
phosphopentomutase (reversible) (No1) | 0.00037538 prot_O74374 + pmet_r_0907_REV -> alpha-D-ribose 1-phosphate(2-) | cytoplasm | - | PGM1 | -
phosphopentomutase (arm) | alpha-D-ribose 1-phosphate(2-) -> pmet_r_0907 | cytoplasm | - | PGM1 or PGM2 or PRM15 | -
phosphopentomutase (No1) | 0.00037538 prot_O74374 + pmet_r_0907 -> ribose-5-phosphate | cytoplasm | - | PGM1 | -
ribose-5-phosphate isomerase (reversible) (No1) | ribose-5-phosphate + 8.0749e-08 prot_Q9UTL3 -> D-ribulose 5-phosphate | cytoplasm | - | RKI1 | -
phosphopentomutase (No2) | 0.00037538 prot_P37012 + pmet_r_0907 -> ribose-5-phosphate | cytoplasm | - | PGM2 | -
phosphopentomutase (No3) | pmet_r_0907 + 1.6057e-06 prot_O74478 -> ribose-5-phosphate | cytoplasm | - | PRM15 | -
phosphopentomutase (reversible) (No2) | 0.00037538 prot_P37012 + pmet_r_0907_REV -> alpha-D-ribose 1-phosphate(2-) | cytoplasm | - | PGM2 | -
phosphopentomutase (reversible) (No3) | 1.6057e-06 prot_O74478 + pmet_r_0907_REV -> alpha-D-ribose 1-phosphate(2-) | cytoplasm | - | PRM15 | -
transketolase 1 (reversible) (No2) | 2.851e-06 prot_P23254 + pmet_r_1049_REV -> D-xylulose 5-phosphate + ribose-5-phosphate | cytoplasm | - | TKL1 | -
transaldolase (reversible) (No2) | 1.213e-05 prot_O42700 + pmet_r_1048_REV -> glyceraldehyde 3-phosphate + sedoheptulose 7-phosphate | cytoplasm | - | TAL1 | -
phosphomannomutase (reversible) (No1) | D-mannose 6-phosphate + 2.775e-05 prot_Q9UTJ2 -> D-mannose 1-phosphate | cytoplasm | - | SEC53 | -
phosphomannomutase (No1) | D-mannose 1-phosphate + 6.3131e-05 prot_Q9UTJ2 -> D-mannose 6-phosphate | cytoplasm | - | SEC53 | -
phosphoglucomutase (arm) | D-glucose 6-phosphate -> pmet_r_0888 | cytoplasm | - | PGM2 or PGM1 | -
phosphoglucomutase (No1) | pmet_r_0888 + 0.00037538 prot_P37012 -> D-glucose 1-phosphate | cytoplasm | - | PGM2 | -
UTP-glucose-1-phosphate uridylyltransferase (No1) | D-glucose 1-phosphate + H+ + UTP + 2.9728e-06 prot_O59819 -> diphosphate + UDP-D-glucose | cytoplasm | - | UGP1 | -
UDPglucose 4-epimerase (No1) | UDP-D-glucose + 9.5129e-07 prot_Q9Y7X5 -> UDP-D-galactose | cytoplasm | - | GAL10 | -
UDPglucose 4-epimerase (reversible) (No1) | UDP-D-galactose + 9.5129e-07 prot_Q9Y7X5 -> UDP-D-glucose | cytoplasm | - | GAL10 | -
UTP-glucose-1-phosphate uridylyltransferase (reversible) (No1) | diphosphate + UDP-D-glucose + 4.3745e-05 prot_O59819 -> D-glucose 1-phosphate + H+ + UTP | cytoplasm | - | UGP1 | -
phosphoglucomutase (reversible) (arm) | D-glucose 1-phosphate -> pmet_r_0888_REV | cytoplasm | - | PGM2 or PGM1 | -
phosphoglucomutase (reversible) (No1) | 0.00037538 prot_P37012 + pmet_r_0888_REV -> D-glucose 6-phosphate | cytoplasm | - | PGM2 | -
phosphoglucomutase (reversible) (No2) | 0.00037538 prot_O74374 + pmet_r_0888_REV -> D-glucose 6-phosphate | cytoplasm | - | PGM1 | -
mevalonate kinase (UTP) (No1) | (R)-mevalonate + UTP + 1.2684e-05 prot_Q09780 -> (R)-5-phosphomevalonic acid + H+ + UDP | cytoplasm | - | ERG12 | -
UDP-N-acetylglucosamine diphosphorylase (No1) | H+ + N-acetyl-alpha-D-glucosamine 1-phosphate + UTP + 7.8691e-05 prot_O94617 -> diphosphate + UDP-N-acetyl-alpha-D-glucosamine | cytoplasm | - | QRI1 | -
UDP-N-acetylglucosamine diphosphorylase (reversible) (No1) | diphosphate + UDP-N-acetyl-alpha-D-glucosamine + 3.3069e-05 prot_O94617 -> H+ + N-acetyl-alpha-D-glucosamine 1-phosphate + UTP | cytoplasm | - | QRI1 | -
phosphoacetylglucosamine mutase (reversible) (No1) | N-acetyl-alpha-D-glucosamine 1-phosphate + 9.4482e-05 prot_Q09770 -> N-acetyl-D-glucosamine 6-phosphate | cytoplasm | - | PCM1 | -
phosphoacetylglucosamine mutase (No1) | N-acetyl-D-glucosamine 6-phosphate + 9.4482e-05 prot_Q09770 -> N-acetyl-alpha-D-glucosamine 1-phosphate | cytoplasm | - | PCM1 | -
phosphoglucomutase (No2) | pmet_r_0888 + 0.00037538 prot_O74374 -> D-glucose 1-phosphate | cytoplasm | - | PGM1 | -
phosphofructokinase (No2) | pmet_r_0886 + 7.7809e-07 prot_P16862 + 7.7809e-07 prot_O42938 -> ADP + D-fructose 1,6-bisphosphate + H+ | cytoplasm | - | PFK1 and PFK2 | -
transketolase 2 (No2) | 2.851e-06 prot_P23254 + pmet_r_1050 -> D-fructose 6-phosphate + glyceraldehyde 3-phosphate | cytoplasm | - | TKL1 | -
transaldolase (No2) | pmet_r_1048 + 2.1368e-05 prot_O42700 -> D-erythrose 4-phosphate + D-fructose 6-phosphate | cytoplasm | - | TAL1 | -
glyceraldehyde-3-phosphate dehydrogenase (reversible) (No2) | 3.7742e-06 prot_P00360 + pmet_r_0486_REV -> glyceraldehyde 3-phosphate + NAD + phosphate | cytoplasm | - | TDH1 | -
glyceraldehyde-3-phosphate dehydrogenase (reversible) (No3) | 3.7742e-06 prot_P78958 + pmet_r_0486_REV -> glyceraldehyde 3-phosphate + NAD + phosphate | cytoplasm | - | TDH2 | -
phosphoglycerate mutase (reversible) (No2) | 3.3875e-06 prot_P36623 + pmet_r_0893_REV -> 3-phosphonato-D-glycerate(3-) | cytoplasm | - | GPM1 | -
enolase (reversible) (No2) | 8.1531e-06 prot_P00924 + pmet_r_0366_REV -> 2-phospho-D-glyceric acid | cytoplasm | - | ENO1 | -
enolase (reversible) (No3) | 8.1531e-06 prot_P00925 + pmet_r_0366_REV -> 2-phospho-D-glyceric acid | cytoplasm | - | ENO2 | -
enolase (reversible) (No4) | 8.1531e-06 prot_P42222 + pmet_r_0366_REV -> 2-phospho-D-glyceric acid | cytoplasm | - | ERR3 | -
enolase (reversible) (No5) | 8.1531e-06 prot_P0CX10 + pmet_r_0366_REV -> 2-phospho-D-glyceric acid | cytoplasm | - | ERR1 | -
enolase (No2) | pmet_r_0366 + 1.2077e-06 prot_P00924 -> H2O + phosphoenolpyruvate | cytoplasm | - | ENO1 | -
enolase (No3) | pmet_r_0366 + 1.2077e-06 prot_P00925 -> H2O + phosphoenolpyruvate | cytoplasm | - | ENO2 | -
enolase (No4) | pmet_r_0366 + 1.2077e-06 prot_P42222 -> H2O + phosphoenolpyruvate | cytoplasm | - | ERR3 | -
enolase (No5) | pmet_r_0366 + 1.2077e-06 prot_P0CX10 -> H2O + phosphoenolpyruvate | cytoplasm | - | ERR1 | -
phosphoglycerate mutase (No2) | 3.3875e-06 prot_P36623 + pmet_r_0893 -> 2-phospho-D-glyceric acid | cytoplasm | - | GPM1 | -
glyceraldehyde-3-phosphate dehydrogenase (No2) | pmet_r_0486 + 9.5785e-06 prot_P00360 -> 1,3-bisphospho-D-glycerate + H+ + NADH | cytoplasm | - | TDH1 | -
glyceraldehyde-3-phosphate dehydrogenase (No3) | pmet_r_0486 + 9.5785e-06 prot_P78958 -> 1,3-bisphospho-D-glycerate + H+ + NADH | cytoplasm | - | TDH2 | -
phosphoribosylaminoimidazolecarboxamide formyltransferase (No2) | 3.23e-05 prot_O74928 + pmet_r_0912 -> phosphoribosyl-formamido-carboxamide + THF | cytoplasm | - | ADE17 | -
arginase (No1) | H2O + L-arginine + 0.0010288 prot_Q10066 -> ornithine + urea | cytoplasm | - | CAR1 | -
ornithine carbamoyltransferase (No1) | carbamoyl phosphate + ornithine + 3.3875e-06 prot_P31317 -> H+ + L-citrulline + phosphate | cytoplasm | - | ARG3 | -
ornithine decarboxylase (No1) | H+ + ornithine + 6.6138e-05 prot_Q9UQW9 -> carbon dioxide + putrescine | cytoplasm | - | SPE1 | -
aspartate transaminase (reversible) (No2) | 4.8393e-07 prot_O94320 + pmet_r_0216_REV -> 2-oxoglutarate + L-aspartate | cytoplasm | - | AAT1 | -
phosphoserine phosphatase (L-serine) (No1) | 3-phospho-serine + H2O + 3.4549e-07 prot_O74382 -> L-serine + phosphate | cytoplasm | - | SER2 | -
aldehyde dehydrogenase (2-methylbutanol, NADP) (No2) | 7.716e-08 prot_Q12458 + pmet_r_0168 -> 2-methylbutanol + NADP(+) | cytoplasm | - | YPR1 | -
3-methyl-2-oxopentanoate decarboxylase (No2) | 4.8733e-07 prot_P26263 + pmet_r_0064 -> 2-methylbutanal + carbon dioxide | cytoplasm | - | PDC6 | -
3-methyl-2-oxopentanoate decarboxylase (No3) | 4.8733e-07 prot_P06169 + pmet_r_0064 -> 2-methylbutanal + carbon dioxide | cytoplasm | - | PDC1 | -
3-methyl-2-oxopentanoate decarboxylase (No4) | 4.8733e-07 prot_P16467 + pmet_r_0064 -> 2-methylbutanal + carbon dioxide | cytoplasm | - | PDC5 | -
aspartate transaminase (No2) | pmet_r_0216 + 8.6266e-07 prot_O94320 -> L-glutamate + oxaloacetate | cytoplasm | - | AAT1 | -
2-aminoadipate transaminase (No2) | pmet_r_0018 + 2.3148e-05 prot_O14209 -> 2-oxoglutarate + L-2-aminoadipate | cytoplasm | - | BNA3 | -
phosphoribosylpyrophosphate synthetase (No2) | pmet_r_0916 + 0.00042088 prot_P41831 + 0.00042088 prot_O94413 -> AMP + H+ + PRPP | cytoplasm | - | PRS1 and PRS4 | -
phosphoribosylpyrophosphate synthetase (No3) | pmet_r_0916 + 0.00042088 prot_P38620 + 0.00042088 prot_P87171 -> AMP + H+ + PRPP | cytoplasm | - | PRS2 and PRS5 | -
phosphoribosylpyrophosphate synthetase (No4) | pmet_r_0916 + 0.00042088 prot_O94413 + 0.00042088 prot_P87171 -> AMP + H+ + PRPP | cytoplasm | - | PRS4 and PRS5 | -
phosphogluconate dehydrogenase (No2) | pmet_r_0889 + 3.8052e-06 prot_P38720 -> carbon dioxide + D-ribulose 5-phosphate + NADPH | cytoplasm | - | GND1 | -
S-adenosyl-methionine delta-24-sterol-c-methyltransferase (No1) | S-adenosyl-L-methionine + zymosterol + 3.9683e-05 prot_O14321 -> fecosterol + H+ + S-adenosyl-L-homocysteine | cytoplasm | - | ERG6 | -
C-8 sterol isomerase (No1) | fecosterol + 3.3875e-06 prot_P87113 -> episterol | cytoplasm | - | ERG2 | -
C-5 sterol desaturase (No1) | episterol + H+ + NADPH + oxygen + 0.018519 prot_O94457 -> ergosta-5,7,24(28)-trien-3beta-ol + 2 H2O + NADP(+) | cytoplasm | - | ERG3 | -
C-22 sterol desaturase (NADP) (No1) | ergosta-5,7,24(28)-trien-3beta-ol + H+ + NADPH + oxygen + 0.00022222 prot_O13820 -> ergosta-5,7,22,24(28)-tetraen-3beta-ol + 2 H2O + NADP(+) | cytoplasm | - | ERG5 | -
isopentenyl-diphosphate D-isomerase (No1) | isopentenyl diphosphate + 9.2902e-09 prot_Q10132 -> prenyl diphosphate(3-) | cytoplasm | - | IDI1 | -
isopentenyl-diphosphate D-isomerase (reversible) (No1) | prenyl diphosphate(3-) + 9.2902e-09 prot_Q10132 -> isopentenyl diphosphate | cytoplasm | - | IDI1 | -
mevalonate kinase (ctp) (No1) | (R)-mevalonate + CTP + 1.2684e-05 prot_Q09780 -> (R)-5-phosphomevalonic acid + CDP + H+ | cytoplasm | - | ERG12 | -
nucleoside diphosphate kinase (No1) | ATP + CDP + 1.0522e-06 prot_P49740 -> ADP + CTP | cytoplasm | - | YNK1 | -
mevalonate kinase (gtp) (No1) | (R)-mevalonate + GTP + 1.2684e-05 prot_Q09780 -> (R)-5-phosphomevalonic acid + GDP + H+ | cytoplasm | - | ERG12 | -
hydroxymethylglutaryl CoA reductase (No2) | pmet_r_0558 + 0.012077 prot_Q10283 -> (R)-mevalonate + coenzyme A + 2 NADP(+) | cytoplasm | - | HMG1 | -
acetyl-CoA C-acetyltransferase (reversible) (No1) | acetoacetyl-CoA + coenzyme A + 5.5556e-11 prot_Q9UQW6 -> 2 acetyl-CoA | cytoplasm | - | ERG10 | -
acetyl-CoA synthetase (No2) | pmet_r_0112 + 2.9551e-08 prot_P52910 -> acetyl-CoA + AMP + diphosphate | cytoplasm | - | ACS2 | -
2-oxo-4-methyl-3-carboxypentanoate decarboxylation (No1) | (2S)-2-isopropyl-3-oxosuccinate [mitochondrion] + H+ [mitochondrion] + 2.2474e-07 prot_O14370 [cytoplasm] -> 4-methyl-2-oxopentanoate [mitochondrion] + carbon dioxide [mitochondrion] | several | - | BAT1 | -
leucine transaminase (reversible) (No1) | 4-methyl-2-oxopentanoate [mitochondrion] + L-glutamate [mitochondrion] + 2.584e-07 prot_O14370 [cytoplasm] -> 2-oxoglutarate [mitochondrion] + L-leucine [mitochondrion] | several | - | BAT1 | -
isoleucine transaminase (No1) | 2-oxoglutarate [mitochondrion] + L-isoleucine [mitochondrion] + 2.584e-07 prot_O14370 [cytoplasm] -> (S)-3-methyl-2-oxopentanoate [mitochondrion] + L-glutamate [mitochondrion] | several | - | BAT1 | -
isoleucine transaminase (reversible) (No1) | (S)-3-methyl-2-oxopentanoate [mitochondrion] + L-glutamate [mitochondrion] + 2.584e-07 prot_O14370 [cytoplasm] -> 2-oxoglutarate [mitochondrion] + L-isoleucine [mitochondrion] | several | - | BAT1 | -
L-erythro-4-hydroxyglutamate:2-oxoglutarate aminotransferase (No1) | 2-oxoglutarate [mitochondrion] + erythro-4-hydroxy-L-glutamic acid [mitochondrion] + 8.6266e-07 prot_O94320 [cytoplasm] -> 4-hydroxy-2-oxoglutarate [mitochondrion] + L-glutamate [mitochondrion] | several | - | AAT1 | -
acteylornithine transaminase (No1) | 2-acetamido-5-oxopentanoate [mitochondrion] + L-glutamate [mitochondrion] + 0.00017921 prot_O74548 [cytoplasm] -> 2-oxoglutarate [mitochondrion] + N(2)-acetyl-L-ornithine [mitochondrion] | several | - | ARG8 | -
leucine transaminase (No1) | 2-oxoglutarate [mitochondrion] + L-leucine [mitochondrion] + 3.0933e-07 prot_O14370 [cytoplasm] -> 4-methyl-2-oxopentanoate [mitochondrion] + L-glutamate [mitochondrion] | several | - | BAT1 | -
aspartate transaminase (No1) | L-glutamate [mitochondrion] + oxaloacetate [mitochondrion] + 4.8393e-07 prot_O94320 [cytoplasm] -> 2-oxoglutarate [mitochondrion] + L-aspartate [mitochondrion] | several | - | AAT1 | -
oxoglutarate dehydrogenase (lipoamide) (No1) | 2-oxoglutarate [mitochondrion] + H+ [mitochondrion] + lipoamide [mitochondrion] + 4.2801e-07 prot_O00087 [cytoplasm] + 4.2801e-07 prot_O74378 [cytoplasm] + 4.2801e-07 prot_O94681 [cytoplasm] -> carbon dioxide [mitochondrion] + S(8)-succinyldihydrolipoamide [mitochondrion] | several | - | KGD2 and LPD1 and KGD1 | -
oxoglutarate dehydrogenase (dihydrolipoamide S-succinyltransferase) (No1) | coenzyme A [mitochondrion] + S(8)-succinyldihydrolipoamide [mitochondrion] + 3.0899e-07 prot_O00087 [cytoplasm] + 3.0899e-07 prot_O74378 [cytoplasm] + 3.0899e-07 prot_O94681 [cytoplasm] -> dihydrolipoamide [mitochondrion] + succinyl-CoA [mitochondrion] | several | - | KGD2 and LPD1 and KGD1 | -
glycine-cleavage complex (lipoamide) (arm) | dihydrolipoamide + NAD -> pmet_r_0505 | mitochondrion | - | (GCV3 and GCV1 and LPD1 and GCV2) or (KGD2 and LPD1 and KGD1) | -
glycine-cleavage complex (lipoamide) (No1) | 3.0899e-07 prot_O00087 [cytoplasm] + 3.0899e-07 prot_O14110 [cytoplasm] + 3.0899e-07 prot_Q09785 [cytoplasm] + 3.0899e-07 prot_Q9HDV9 [cytoplasm] + pmet_r_0505 [mitochondrion] -> H+ [mitochondrion] + lipoamide [mitochondrion] + NADH [mitochondrion] | several | - | GCV3 and GCV1 and LPD1 and GCV2 | -
glycine-cleavage complex (lipoamide) (No1) | H+ [mitochondrion] + L-glycine [mitochondrion] + lipoamide [mitochondrion] + 4.2801e-07 prot_O00087 [cytoplasm] + 4.2801e-07 prot_O14110 [cytoplasm] + 4.2801e-07 prot_Q09785 [cytoplasm] + 4.2801e-07 prot_Q9HDV9 [cytoplasm] -> carbon dioxide [mitochondrion] + S(8)-aminomethyldihydrolipoamide [mitochondrion] | several | - | GCV3 and GCV1 and LPD1 and GCV2 | -
glycine-cleavage system (lipoamide) (No1) | S(8)-aminomethyldihydrolipoamide [mitochondrion] + THF [mitochondrion] + 3.0899e-07 prot_O00087 [cytoplasm] + 3.0899e-07 prot_O14110 [cytoplasm] + 3.0899e-07 prot_Q09785 [cytoplasm] + 3.0899e-07 prot_Q9HDV9 [cytoplasm] -> 5,10-methylenetetrahydrofolate [mitochondrion] + ammonium [mitochondrion] + dihydrolipoamide [mitochondrion] | several | - | GCV3 and GCV1 and LPD1 and GCV2 | -
glycine hydroxymethyltransferase (reversible) (No1) | 5,10-methylenetetrahydrofolate [mitochondrion] + H2O [mitochondrion] + L-glycine [mitochondrion] + 1.7581e-05 prot_O13972 [cytoplasm] -> L-serine [mitochondrion] + THF [mitochondrion] | several | - | SHM1 | -
glycine hydroxymethyltransferase (No1) | L-serine [mitochondrion] + THF [mitochondrion] + 1.8519e-05 prot_O13972 [cytoplasm] -> 5,10-methylenetetrahydrofolate [mitochondrion] + H2O [mitochondrion] + L-glycine [mitochondrion] | several | - | SHM1 | -
glycine cleavage system (No1) | L-glycine [mitochondrion] + NAD [mitochondrion] + THF [mitochondrion] + 3.0899e-07 prot_O00087 [cytoplasm] + 3.0899e-07 prot_O14110 [cytoplasm] + 3.0899e-07 prot_Q09785 [cytoplasm] + 3.0899e-07 prot_Q9HDV9 [cytoplasm] -> 5,10-methylenetetrahydrofolate [mitochondrion] + ammonium [mitochondrion] + carbon dioxide [mitochondrion] + NADH [mitochondrion] | several | - | GCV3 and GCV1 and LPD1 and GCV2 | -
glycine-cleavage complex (lipoylprotein) (No1) | H+ [mitochondrion] + L-glycine [mitochondrion] + lipoylprotein [mitochondrion] + 3.0899e-07 prot_O00087 [cytoplasm] + 3.0899e-07 prot_O14110 [cytoplasm] + 3.0899e-07 prot_Q09785 [cytoplasm] + 3.0899e-07 prot_Q9HDV9 [cytoplasm] -> carbon dioxide [mitochondrion] + S(8)-aminomethyldihydrolipoylprotein [mitochondrion] | several | - | GCV3 and GCV1 and LPD1 and GCV2 | -
glycine-cleavage complex (lipoylprotein) (No1) | S(8)-aminomethyldihydrolipoylprotein [mitochondrion] + THF [mitochondrion] + 3.0899e-07 prot_O00087 [cytoplasm] + 3.0899e-07 prot_O14110 [cytoplasm] + 3.0899e-07 prot_Q09785 [cytoplasm] + 3.0899e-07 prot_Q9HDV9 [cytoplasm] -> 5,10-methylenetetrahydrofolate [mitochondrion] + ammonium [mitochondrion] + dihydrolipoylprotein [mitochondrion] | several | - | GCV3 and GCV1 and LPD1 and GCV2 | -
glycine-cleavage complex (lipoylprotein) (No1) | dihydrolipoylprotein [mitochondrion] + NAD [mitochondrion] + 3.0899e-07 prot_O00087 [cytoplasm] + 3.0899e-07 prot_O14110 [cytoplasm] + 3.0899e-07 prot_Q09785 [cytoplasm] + 3.0899e-07 prot_Q9HDV9 [cytoplasm] -> H+ [mitochondrion] + lipoylprotein [mitochondrion] + NADH [mitochondrion] | several | - | GCV3 and GCV1 and LPD1 and GCV2 | -
glycine-cleavage complex (lipoamide) (No2) | 3.0899e-07 prot_O00087 [cytoplasm] + pmet_r_0505 [mitochondrion] + 3.0899e-07 prot_O74378 [cytoplasm] + 3.0899e-07 prot_O94681 [cytoplasm] -> H+ [mitochondrion] + lipoamide [mitochondrion] + NADH [mitochondrion] | several | - | KGD2 and LPD1 and KGD1 | -
succinate-CoA ligase (ADP-forming) (No1) | ADP [mitochondrion] + phosphate [mitochondrion] + succinyl-CoA [mitochondrion] + 1.382e-06 prot_O13750 [cytoplasm] + 1.382e-06 prot_O94415 [cytoplasm] -> ATP [mitochondrion] + coenzyme A [mitochondrion] + succinate [mitochondrion] | several | - | LSC2 and LSC1 | -
succinate dehydrogenase (ubiquinone-6) (arm) | succinate + ubiquinone-6 -> pmet_r_1021 | mitochondrion | - | (SDH4 and YJL045W and SDH3 and SDH2) or (SDH4 and SDH3 and SDH1 and SDH2) or (SHH4 and YJL045W and SDH3 and SDH2) | -
succinate dehydrogenase (ubiquinone-6) (No1) | pmet_r_1021 [mitochondrion] + 1.6633e-06 prot_O74882 [cytoplasm] + 1.6633e-06 prot_P21911 [cytoplasm] + 1.6633e-06 prot_P47052 [cytoplasm] + 1.6633e-06 prot_Q9P7X0 [cytoplasm] -> fumarate [mitochondrion] + ubiquinol-6 [mitochondrion] | several | - | SDH4 and YJL045W and SDH3 and SDH2 | -
fumarase (No1) | fumarate [mitochondrion] + H2O [mitochondrion] + 1.3603e-06 prot_O94552 [cytoplasm] -> (S)-malate [mitochondrion] | several | - | FUM1 | -
malate dehydrogenase (No1) | (S)-malate [mitochondrion] + NAD [mitochondrion] + 1.5432e-05 prot_Q9Y7R8 [cytoplasm] -> H+ [mitochondrion] + NADH [mitochondrion] + oxaloacetate [mitochondrion] | several | - | MDH1 | -
citrate synthase (No1) | acetyl-CoA [mitochondrion] + H2O [mitochondrion] + oxaloacetate [mitochondrion] + 2.4802e-05 prot_Q10306 [cytoplasm] -> citrate [mitochondrion] + coenzyme A [mitochondrion] + H+ [mitochondrion] | several | - | CIT1 | -
citrate to cis-aconitate(3-) (No1) | citrate [mitochondrion] + 5.2411e-05 prot_P19414 [cytoplasm] -> cis-aconitate [mitochondrion] + H2O [mitochondrion] | several | - | ACO1 | -
cis-aconitate(3-) to isocitrate (No1) | cis-aconitate [mitochondrion] + H2O [mitochondrion] + 8.4175e-05 prot_P19414 [cytoplasm] -> isocitrate [mitochondrion] | several | - | ACO1 | -
isocitrate dehydrogenase (NAD+) (No1) | isocitrate [mitochondrion] + NAD [mitochondrion] + 9.2593e-06 prot_O13696 [cytoplasm] + 9.2593e-06 prot_Q9USP8 [cytoplasm] -> 2-oxoglutarate [mitochondrion] + carbon dioxide [mitochondrion] + NADH [mitochondrion] | several | - | IDH1 and IDH2 | -
valine transaminase, mitochondiral (No1) | 2-oxoglutarate [mitochondrion] + L-valine [mitochondrion] + 2.2474e-07 prot_O14370 [cytoplasm] -> 3-methyl-2-oxobutanoate [mitochondrion] + L-glutamate [mitochondrion] | several | - | BAT1 | -
valine transaminase, mitochondiral (reversible) (No1) | 3-methyl-2-oxobutanoate [mitochondrion] + L-glutamate [mitochondrion] + 2.584e-07 prot_O14370 [cytoplasm] -> 2-oxoglutarate [mitochondrion] + L-valine [mitochondrion] | several | - | BAT1 | -
homocitrate synthase (arm) | 2-oxoglutarate + acetyl-CoA + H2O -> pmet_r_1838 | mitochondrion | - | LYS21 or LYS20 | -
homocitrate synthase (No1) | 5.4116e-05 prot_Q9Y823 [cytoplasm] + pmet_r_1838 [mitochondrion] -> coenzyme A [mitochondrion] + H+ [mitochondrion] + homocitrate [mitochondrion] | several | - | LYS21 | -
2-methylcitrate dehydratase | homocitrate -> but-1-ene-1,2,4-tricarboxylic acid + H2O | mitochondrion | 4.2.1.36 | LYS4 | -
2-methylcitrate dehydratase (reversible) | but-1-ene-1,2,4-tricarboxylic acid + H2O -> homocitrate | mitochondrion | 4.2.1.36 | LYS4 | -
homoacontinate hydratase (arm) | but-1-ene-1,2,4-tricarboxylic acid + H2O -> pmet_r_0542 | mitochondrion | - | ACO2 or LYS4 | -
homoacontinate hydratase (No1) | pmet_r_0542 [mitochondrion] + 0.00037037 prot_Q9P7D4 [cytoplasm] -> homoisocitrate [mitochondrion] | several | - | ACO2 | -
homoisocitrate dehydrogenase (No1) | homoisocitrate [mitochondrion] + NAD [mitochondrion] + 1.634e-05 prot_O14104 [cytoplasm] -> 2-oxoadipic acid [mitochondrion] + carbon dioxide [mitochondrion] + H+ [mitochondrion] + NADH [mitochondrion] | several | - | LYS12 | -